EMBL GEMs Chromohalobacter japonicus CJ: Tyrosine, Tryptophan, and Phenylalanine Metabolism
Organism: Chromohalobacter japonicus CJ
20 reactions and 21 genes.
The model file names no subsystems; reactions are grouped by the subsystem or pathway that their identifiers have in BiGG, VMH, KEGG or MetaCyc, so a group may be only a fragment of its pathway.

reaction | equation | compartment | EC | gene rule | PMID
DDPA: 3-deoxy-D-arabino-heptulosonate 7-phosphate synthetase | D-Erythrose 4-phosphate + H2O + Phosphoenolpyruvate -> 2-Dehydro-3-deoxy-D-arabino-heptonate 7-phosphate + Phosphate | cytosol | 2.5.1.54 | WP_040239579.1 or WP_040243628.1 | -
DHQS: 3-dehydroquinate synthase | 2-Dehydro-3-deoxy-D-arabino-heptonate 7-phosphate -> 3-Dehydroquinate + Phosphate | cytosol | 4.2.3.4 | WP_040239615.1 | -
DHQTi: 3-dehydroquinate dehydratase, irreversible | 3-Dehydroquinate -> 3-Dehydroshikimate + H2O | cytosol | 4.2.1.10 | WP_040241888.1 | -
SHK3Dr: Shikimate dehydrogenase | 3-Dehydroshikimate + H+ + NADPH <-> NADP+ + Shikimate | cytosol | 1.1.1.282 | WP_040242956.1 | -
SHKK: Shikimate kinase | ATP + Shikimate -> ADP + H+ + Shikimate 5-phosphate | cytosol | 2.7.1.71 | WP_040239614.1 | -
PSCVT: 3-phosphoshikimate 1-carboxyvinyltransferase | Phosphoenolpyruvate + Shikimate 5-phosphate <-> 5-O-(1-Carboxyvinyl)-3-phosphoshikimate + Phosphate | cytosol | 2.5.1.19 | WP_040241724.1 | -
CHORS: Chorismate synthase | 5-O-(1-Carboxyvinyl)-3-phosphoshikimate -> Chorismate + Phosphate | cytosol | 4.2.3.5 | WP_040242309.1 | -
ANS: Anthranilate synthase | Chorismate + L-Glutamine -> Anthranilate + L-Glutamate + H+ + Pyruvate | cytosol | 4.1.3.27 | WP_040244133.1 or (WP_040241972.1 and WP_040242180.1) | -
ANPRT: Anthranilate phosphoribosyltransferase | Anthranilate + 5-Phospho-alpha-D-ribose 1-diphosphate -> Diphosphate + N-(5-Phospho-D-ribosyl)anthranilate | cytosol | 2.4.2.18 | WP_040241971.1 | -
PRAIi: Phosphoribosylanthranilate isomerase (irreversible) | N-(5-Phospho-D-ribosyl)anthranilate -> 1-(2-Carboxyphenylamino)-1-deoxy-D-ribulose 5-phosphate | cytosol | 5.3.1.24 | WP_040244015.1 | -
IGPS: Indole-3-glycerol-phosphate synthase | 1-(2-Carboxyphenylamino)-1-deoxy-D-ribulose 5-phosphate + H+ -> C'-(3-Indolyl)-glycerol 3-phosphate + CO2 + H2O | cytosol | 4.1.1.48 | WP_040241968.1 | -
TRPS1: Tryptophan synthase (indoleglycerol phosphate) | C'-(3-Indolyl)-glycerol 3-phosphate + L-Serine -> Glyceraldehyde 3-phosphate + H2O + L-Tryptophan | cytosol | 4.2.1.20 | WP_040244013.1 and WP_040244830.1 | -
TRPS3: Tryptophan synthase (indoleglycerol phosphate) | C'-(3-Indolyl)-glycerol 3-phosphate -> Glyceraldehyde 3-phosphate + Indole | cytosol | 4.2.1.20 | WP_040244830.1 | -
TRPS2: Tryptophan synthase (indole) | Indole + L-Serine -> H2O + L-Tryptophan | cytosol | 4.2.1.20 | WP_040244013.1 | -
PHETA1: Phenylalanine transaminase | 2-Oxoglutarate + L-Phenylalanine <-> L-Glutamate + Phenylpyruvate | cytosol | 2.6.1.9 | WP_040240093.1 or WP_040243934.1 or WP_052445028.1 or WP_052445098.1 | -
TYRTA: Tyrosine transaminase | 2-Oxoglutarate + L-Tyrosine <-> 3-(4-Hydroxyphenyl)pyruvate + L-Glutamate | cytosol | 2.6.1.1, 2.6.1.5, 2.6.1.57 | WP_040240093.1 or WP_040243934.1 or WP_052445028.1 | -
CHORM: Chorismate mutase | Chorismate -> Prephenate | cytosol | 5.4.99.5 | WP_040242143.1 | -
PPND: Prephenate dehydrogenase | NAD+ + Prephenate -> 3-(4-Hydroxyphenyl)pyruvate + CO2 + NADH | cytosol | 1.3.1.12 | WP_040241724.1 | -
PPNDH: Prephenate dehydratase | H+ + Prephenate -> CO2 + H2O + Phenylpyruvate | cytosol | 4.2.1.91 | WP_040242143.1 | -
INDPYRD: Indole 3 pyruvate decarboxylase | H+ + Indolepyruvate <-> CO2 + Indole 3 acetaldehyde | cytosol | 4.1.1.74 | - | -